Organism: Streptomyces mexicanus. Proteins placed by automatic annotation (unreviewed entries).

Sub-pathway: 2-hydroxy-3-oxobutyl phosphate from D-ribulose 5-phosphate
Step 1 of 1: 3,4-dihydroxy-2-butanone-4-phosphate synthase (EC 4.1.99.12); GTP cyclohydrolase II (EC 3.5.4.25). Genes: ribBA (H1R13_29775, A0A7X1LTQ5)
  D-ribulose 5-phosphate = (2S)-2-hydroxy-3-oxobutyl phosphate + formate + H(+) [RHEA:18457]
  GTP + 4 H2O = 2,5-diamino-6-hydroxy-4-(5-phosphoribosylamino)-pyrimidine + formate + 2 phosphate + 3 H(+) [RHEA:23704]

Sub-pathway: 5-amino-6-(D-ribitylamino)uracil from GTP
Step 1 of 4: GTP cyclohydrolase II (EC 3.5.4.25). Genes: ribA (H1R13_10420, A0A7X1HZA6)
  GTP + 4 H2O = 2,5-diamino-6-hydroxy-4-(5-phosphoribosylamino)-pyrimidine + formate + 2 phosphate + 3 H(+) [RHEA:23704]
Step 2 of 4: diaminohydroxyphosphoribosylaminopyrimidine deaminase (EC 3.5.4.26); 5-amino-6-(5-phosphoribosylamino)uracil reductase (EC 1.1.1.193). Genes: H1R13_12300 (A0A7X1HYX0)
  2,5-diamino-6-hydroxy-4-(5-phosphoribosylamino)-pyrimidine + H2O + H(+) = 5-amino-6-(5-phospho-D-ribosylamino)uracil + NH4(+) [RHEA:21868]
  5-amino-6-(5-phospho-D-ribitylamino)uracil + NADP(+) = 5-amino-6-(5-phospho-D-ribosylamino)uracil + NADPH + H(+) [RHEA:17845]

Sub-pathway: riboflavin from 2-hydroxy-3-oxobutyl phosphate and 5-amino-6-(D-ribitylamino)uracil
Step 1 of 2: 6,7-dimethyl-8-ribityllumazine synthase (EC 2.5.1.78). Genes: ribH (H1R13_29780, A0A7X1LTC2)
  (2S)-2-hydroxy-3-oxobutyl phosphate + 5-amino-6-(D-ribitylamino)uracil = 6,7-dimethyl-8-(1-D-ribityl)lumazine + phosphate + 2 H2O + H(+) [RHEA:26152]

Pathway: riboflavin biosynthesis (cofactor biosynthesis) in Streptomyces mexicanus.
